EMBL GEMs Azohydromonas australica DSM 1124: Transport, Inner Membrane (part 1 of 2)
Organism: Azohydromonas australica DSM 1124
174 reactions and 103 genes.
The model file names no subsystems; reactions are grouped by the subsystem or pathway that their identifiers have in BiGG, VMH, KEGG or MetaCyc, so a group may be only a fragment of its pathway.

1. 1,2 diacylglycerol transport via flipping (periplasm to cytoplasm, n-C16:1)
   1,2-Diacyl-sn-glycerol (dihexadec-9-enoyl, n-C16:1) [periplasm] -> 1,2-Diacyl-sn-glycerol (dihexadec-9-enoyl, n-C16:1) [cytosol]

2. 2-Acyl-sn-glycero-3-phosphatidate (n-C12:0) transporter via facilitated diffusion (periplasm)
   2-dodecanoyl-sn-glycerol 3-phosphate [periplasm] -> 2-dodecanoyl-sn-glycerol 3-phosphate [cytosol]
   Genes: WP_029001501.1

3. 2-Acyl-sn-glycero-3-phosphatidate (n-C14:0) transporter via facilitated diffusion (periplasm)
   2-tetradecanoyl-sn-glycerol 3-phosphate [periplasm] -> 2-tetradecanoyl-sn-glycerol 3-phosphate [cytosol]
   Genes: WP_029001501.1

4. 2-Acyl-sn-glycero-3-phosphatidate (n-C14:1) transporter via facilitated diffusion (periplasm)
   2-tetradec-7-enoyl-sn-glycerol 3-phosphate [periplasm] -> 2-tetradec-7-enoyl-sn-glycerol 3-phosphate [cytosol]
   Genes: WP_029001501.1

5. 2-Acyl-sn-glycero-3-phosphatidate (n-C16:0) transporter via facilitated diffusion (periplasm)
   2-hexadecanoyl-sn-glycerol 3-phosphate [periplasm] -> 2-hexadecanoyl-sn-glycerol 3-phosphate [cytosol]
   Genes: WP_029001501.1

6. 2-Acyl-sn-glycero-3-phosphatidate (n-C16:1) transporter via facilitated diffusion (periplasm)
   2-hexadec-9-enoyl-sn-glycerol 3-phosphate [periplasm] -> 2-hexadec-9-enoyl-sn-glycerol 3-phosphate [cytosol]
   Genes: WP_029001501.1

7. 2-Acyl-sn-glycero-3-phosphatidate (n-C18:0) transporter via facilitated diffusion (periplasm)
   2-octadecanoyl-sn-glycerol 3-phosphate [periplasm] -> 2-octadecanoyl-sn-glycerol 3-phosphate [cytosol]
   Genes: WP_029001501.1

8. 2-Acyl-sn-glycero-3-phosphatidate (n-C18:1) transporter via facilitated diffusion (periplasm)
   2-octadec-11-enoyl-sn-glycerol 3-phosphate [periplasm] -> 2-octadec-11-enoyl-sn-glycerol 3-phosphate [cytosol]
   Genes: WP_029001501.1

9. 2-Acyl-sn-glycero-3-phosphoethanolamine (n-C12:0) transporter via facilitated diffusion (periplasm)
   2-Acyl-sn-glycero-3-phosphoethanolamine (n-C12:0) [periplasm] -> 2-Acyl-sn-glycero-3-phosphoethanolamine (n-C12:0) [cytosol]
   Genes: WP_029001501.1

10. 2-Acyl-sn-glycero-3-phosphoethanolamine (n-C14:0) transporter via facilitated diffusion (periplasm)
   2-Acyl-sn-glycero-3-phosphoethanolamine (n-C14:0) [periplasm] -> 2-Acyl-sn-glycero-3-phosphoethanolamine (n-C14:0) [cytosol]
   Genes: WP_029001501.1

11. 2-Acyl-sn-glycero-3-phosphoethanolamine (n-C14:1) transporter via facilitated diffusion (periplasm)
   2-Acyl-sn-glycero-3-phosphoethanolamine (n-C14:1) [periplasm] -> 2-Acyl-sn-glycero-3-phosphoethanolamine (n-C14:1) [cytosol]
   Genes: WP_029001501.1

12. 2-Acyl-sn-glycero-3-phosphoethanolamine (n-C16:0) transporter via facilitated diffusion (periplasm)
   2-Acyl-sn-glycero-3-phosphoethanolamine (n-C16:0) [periplasm] -> 2-Acyl-sn-glycero-3-phosphoethanolamine (n-C16:0) [cytosol]
   Genes: WP_029001501.1

13. 2-Acyl-sn-glycero-3-phosphoethanolamine (n-C16:1) transporter via facilitated diffusion (periplasm)
   2-Acyl-sn-glycero-3-phosphoethanolamine (n-C16:1) [periplasm] -> 2-Acyl-sn-glycero-3-phosphoethanolamine (n-C16:1) [cytosol]
   Genes: WP_029001501.1

14. 2-Acyl-sn-glycero-3-phosphoethanolamine (n-C18:0) transporter via facilitated diffusion (periplasm)
   2-Acyl-sn-glycero-3-phosphoethanolamine (n-C18:0) [periplasm] -> 2-Acyl-sn-glycero-3-phosphoethanolamine (n-C18:0) [cytosol]
   Genes: WP_029001501.1

15. 2-Acyl-sn-glycero-3-phosphoethanolamine (n-C18:1) transporter via facilitated diffusion (periplasm)
   2-Acyl-sn-glycero-3-phosphoethanolamine (n-C18:1) [periplasm] -> 2-Acyl-sn-glycero-3-phosphoethanolamine (n-C18:1) [cytosol]
   Genes: WP_029001501.1

16. 2-Acyl-sn-glycero-3-phosphoglycerol (n-C12:0) transporter via facilitated diffusion (periplasm)
   2-Acyl-sn-glycero-3-phosphoglycerol (n-C12:0) [periplasm] -> 2-Acyl-sn-glycero-3-phosphoglycerol (n-C12:0) [cytosol]
   Genes: WP_029001501.1

17. 2-Acyl-sn-glycero-3-phosphoglycerol (n-C14:0) transporter via facilitated diffusion (periplasm)
   2-Acyl-sn-glycero-3-phosphoglycerol (n-C14:0) [periplasm] -> 2-Acyl-sn-glycero-3-phosphoglycerol (n-C14:0) [cytosol]
   Genes: WP_029001501.1

18. 2-Acyl-sn-glycero-3-phosphoglycerol (n-C14:1) transporter via facilitated diffusion (periplasm)
   2-Acyl-sn-glycero-3-phosphoglycerol (n-C14:1) [periplasm] -> 2-Acyl-sn-glycero-3-phosphoglycerol (n-C14:1) [cytosol]
   Genes: WP_029001501.1

19. 2-Acyl-sn-glycero-3-phosphoglycerol (n-C16:0) transporter via facilitated diffusion (periplasm)
   2-Acyl-sn-glycero-3-phosphoglycerol (n-C16:0) [periplasm] -> 2-Acyl-sn-glycero-3-phosphoglycerol (n-C16:0) [cytosol]
   Genes: WP_029001501.1

20. 2-Acyl-sn-glycero-3-phosphoglycerol (n-C16:1) transporter via facilitated diffusion (periplasm)
   2-Acyl-sn-glycero-3-phosphoglycerol (n-C16:1) [periplasm] -> 2-Acyl-sn-glycero-3-phosphoglycerol (n-C16:1) [cytosol]
   Genes: WP_029001501.1

21. 2-Acyl-sn-glycero-3-phosphoglycerol (n-C18:0) transporter via facilitated diffusion (periplasm)
   2-Acyl-sn-glycero-3-phosphoglycerol (n-C18:0) [periplasm] -> 2-Acyl-sn-glycero-3-phosphoglycerol (n-C18:0) [cytosol]
   Genes: WP_029001501.1

22. 2-Acyl-sn-glycero-3-phosphoglycerol (n-C18:1) transporter via facilitated diffusion (periplasm)
   2-Acyl-sn-glycero-3-phosphoglycerol (n-C18:1) [periplasm] -> 2-Acyl-sn-glycero-3-phosphoglycerol (n-C18:1) [cytosol]
   Genes: WP_029001501.1

23. 2DHGLCNkt tpp
   H+ [periplasm] + 2-Dehydro-D-gluconate [periplasm] -> H+ [cytosol] + 2-Dehydro-D-gluconate [cytosol]

24. 3,4DHBZ1t LPAREN pp RPAREN
   H+ [periplasm] + 3,4-Dihydroxybenzoate [periplasm] <-> H+ [cytosol] + 3,4-Dihydroxybenzoate [cytosol]
   Genes: WP_043459141.1

25. DHCINM transport via diffusion   periplasm
   3,4-Dihydroxy-trans-cinnamate [periplasm] <-> 3,4-Dihydroxy-trans-cinnamate [cytosol]

26. H+/Isovalerate symport (periplasm)
   H+ [periplasm] + 3-Methylbutanoic acid [periplasm] -> H+ [cytosol] + 3-Methylbutanoic acid [cytosol]
   Genes: WP_028998935.1

27. Na+/Isovalerate symport (periplasm)
   Sodium [periplasm] + 3-Methylbutanoic acid [periplasm] -> Sodium [cytosol] + 3-Methylbutanoic acid [cytosol]
   Genes: WP_028998935.1

28. 4 hydroxyphenylacetate transport in via proton symport periplasm
   H+ [periplasm] + 4-Hydroxyphenylacetate [periplasm] -> H+ [cytosol] + 4-Hydroxyphenylacetate [cytosol]
   Genes: WP_028998391.1 or WP_028998443.1 or WP_028999949.1

29. Acetate reversible transport via proton symport (periplasm)
   Acetate [periplasm] + H+ [periplasm] <-> Acetate [cytosol] + H+ [cytosol]
   Genes: WP_028998935.1 or WP_028999586.1

30. Na+/Acetate symport (periplasm)
   Acetate [periplasm] + Sodium [periplasm] <-> Acetate [cytosol] + Sodium [cytosol]
   Genes: WP_028997792.1 or WP_028997820.1 or WP_028998935.1

31. Adenine transport via proton symport (reversible) (periplasm)
   Adenine [periplasm] + H+ [periplasm] <-> Adenine [cytosol] + H+ [cytosol]
   Genes: WP_084151098.1

32. D-alanyl-D-alanine (DalaDala) transport via ABC system (periplasm)
   ATP [cytosol] + H2O [cytosol] + D-Alanyl-D-alanine [periplasm] -> ADP [cytosol] + D-Alanyl-D-alanine [cytosol] + H+ [cytosol] + Phosphate [cytosol]
   Genes: WP_028999507.1 and WP_043459407.1 and WP_043459410.1 and WP_043459581.1 and WP_084150449.1

33. Allantoin transport in via proton symport (periplasm)
   Allantoin [periplasm] + H+ [periplasm] <-> Allantoin [cytosol] + H+ [cytosol]
   Genes: WP_028997200.1

34. L-arabinose transport via proton antiport (periplasm)
   L-Arabinose [cytosol] + H+ [periplasm] -> H+ [cytosol] + L-Arabinose [periplasm]
   Genes: WP_028999736.1 or WP_029001461.1

35. L-asparagine reversible transport via proton symport (periplasm)
   L-Asparagine [periplasm] + H+ [periplasm] <-> L-Asparagine [cytosol] + H+ [cytosol]

36. Arsenite transporter via sodium antiport (periplasm)
   Arsenite [cytosol] + Sodium [periplasm] -> Sodium [cytosol] + Arsenite [periplasm]
   Genes: WP_029001919.1

37. L-aspartate transport via ABC system (periplasm), EC 3.6.3.21
   ATP [cytosol] + H2O [cytosol] + L-Aspartate [periplasm] -> ADP [cytosol] + L-Aspartate [cytosol] + H+ [cytosol] + Phosphate [cytosol]
   Genes: (WP_028997005.1 and WP_028997006.1 and WP_051241854.1 and WP_084150431.1) or (WP_028997440.1 and WP_028997441.1 and WP_029000611.1 and WP_051242133.1) or (WP_028997441.1 and WP_029000611.1 and WP_029000613.1 and WP_051242133.1) or (WP_028997441.1 and WP_029000611.1 and WP_051242133.1 and WP_084151043.1)

38. Aspartate transport via proton symport (2 H) (periplasm)
   L-Aspartate [periplasm] + 2 H+ [periplasm] -> L-Aspartate [cytosol] + 2 H+ [cytosol]
   Genes: WP_028999586.1

39. L-aspartate transport in via proton symport (periplasm)
   L-Aspartate [periplasm] + H+ [periplasm] -> L-Aspartate [cytosol] + H+ [cytosol]
   Genes: WP_028997681.1

40. Butanesulfonate transport via ABC system (periplasm)
   ATP [cytosol] + H2O [cytosol] + Butanesulfonate [periplasm] -> ADP [cytosol] + Butanesulfonate [cytosol] + H+ [cytosol] + Phosphate [cytosol]
   Genes: (WP_028996280.1 and WP_029001430.1 and WP_029001431.1) or (WP_028996282.1 and WP_029001429.1 and WP_029001430.1) or (WP_028998388.1 and WP_029001430.1 and WP_029001431.1) or (WP_029001429.1 and WP_029001430.1 and WP_029001431.1) or (WP_029001429.1 and WP_029001430.1 and WP_029001447.1)

41. Butyrate transport via proton symport, reversible (periplasm)
   Butyrate (n-C4:0) [periplasm] + H+ [periplasm] <-> Butyrate (n-C4:0) [cytosol] + H+ [cytosol]
   Genes: WP_028998935.1

42. Butyrate transport via sodium symport (periplasm)
   Butyrate (n-C4:0) [periplasm] + Sodium [periplasm] -> Butyrate (n-C4:0) [cytosol] + Sodium [cytosol]
   Genes: WP_028998935.1

43. Benzaldehyde transport in via proton symport (periplasm)
   H+ [periplasm] + Benzaldehyde [periplasm] -> H+ [cytosol] + Benzaldehyde [cytosol]

44. Benzoate transport in via proton symport (periplasm)
   H+ [periplasm] + Benzoate [periplasm] -> H+ [cytosol] + Benzoate [cytosol]
   Genes: WP_028996798.1 or WP_028999586.1

45. Calcium transport via ABC system (periplasm), EC 3.6.3.8
   ATP [cytosol] + H2O [cytosol] + Calcium [periplasm] -> ADP [cytosol] + Calcium [cytosol] + H+ [cytosol] + Phosphate [cytosol]
   Genes: WP_084151027.1 or WP_084151153.1

46. Cellobiose transport via PEPPyr PTS
   Phosphoenolpyruvate [cytosol] + Cellobiose [extracellular space] -> Pyruvate [cytosol] + 6pgg c [cytosol]

47. Pyruvate reversible transport via proton symport (periplasm)
   H+ [periplasm] + Pyruvate [periplasm] <-> H+ [cytosol] + Pyruvate [cytosol]
   Genes: WP_028998935.1

48. CO2 transporter via diffusion (periplasm)
   CO2 [periplasm] <-> CO2 [cytosol]
   Genes: none (spontaneous)

49. Conyferyl alcohol transport via diffusion   periplasm
   Coniferol [periplasm] <-> Coniferol [cytosol]

50. L-carnitine outward transport (H+ antiport)
   L-Carnitine [periplasm] + H+ [periplasm] <-> L-Carnitine [cytosol] + H+ [cytosol]
   Genes: WP_028999724.1

51. Chromate transport via ABC system (periplasm)
   ATP [cytosol] + H2O [cytosol] + Chromate [periplasm] -> ADP [cytosol] + H+ [cytosol] + Phosphate [cytosol] + Chromate [cytosol]
   Genes: WP_028996998.1 and WP_028997002.1 and WP_028997004.1 and WP_084150429.1

52. L-cysteine export via facilitated transport
   L-Cysteine [cytosol] -> L-Cysteine [periplasm]
   Genes: WP_029001784.1 or WP_043458763.1

53. Cytidine transport in via proton symport (periplasm)
   Cytidine [periplasm] + H+ [periplasm] <-> Cytidine [cytosol] + H+ [cytosol]

54. D-alanine transport in via proton symport (periplasm)
   D-Alanine [periplasm] + H+ [periplasm] -> D-Alanine [cytosol] + H+ [cytosol]

55. D-lactate transport via proton symport (periplasm)
   H+ [periplasm] + D-Lactate [periplasm] <-> H+ [cytosol] + D-Lactate [cytosol]
   Genes: WP_028997377.1

56. Ethanesulfonate transport via ABC system (periplasm)
   ATP [cytosol] + H2O [cytosol] + Ethanesulfonate [periplasm] -> ADP [cytosol] + Ethanesulfonate [cytosol] + H+ [cytosol] + Phosphate [cytosol]
   Genes: (WP_028996753.1 and WP_043458119.1 and WP_084150379.1) or (WP_029001429.1 and WP_029001430.1 and WP_029001431.1)

57. Ethanol reversible transport via diffusion (periplasm)
   Ethanol [periplasm] <-> Ethanol [cytosol]
   Genes: none (spontaneous)

58. Fatty-acid--CoA ligase (isobutanoate transport via vectoral Co-A coupling)
   ATP [cytosol] + CoA [cytosol] + H+ [periplasm] + Isobutyrate [periplasm] -> AMP [cytosol] + H+ [cytosol] + Diphosphate [cytosol] + Isobutyryl-CoA [cytosol]
   Genes: WP_029000207.1

59. Fatty-acid--CoA ligase (butanoate transport via vectoral Co-A coupling)
   ATP [cytosol] + CoA [cytosol] + Butyrate (n-C4:0) [periplasm] + H+ [periplasm] -> AMP [cytosol] + Butanoyl-CoA [cytosol] + H+ [cytosol] + Diphosphate [cytosol]
   Genes: WP_029000207.1

60. Fatty-acid--CoA ligase (isovalerate transport via vectoral Co-A coupling)
   ATP [cytosol] + CoA [cytosol] + H+ [periplasm] + 3-Methylbutanoic acid [periplasm] -> AMP [cytosol] + H+ [cytosol] + Diphosphate [cytosol] + Isovaleryl-CoA [cytosol]
   Genes: WP_029000207.1

61. Iron (II) transport via ABC system (GTP) (periplasm)
   GTP [cytosol] + H2O [cytosol] + Fe2+ [periplasm] -> Fe2+ [cytosol] + GDP [cytosol] + H+ [cytosol] + Phosphate [cytosol]
   Genes: WP_028996335.1

62. Iron (III) transport via ABC system (GTP) (periplasm)
   GTP [cytosol] + H2O [cytosol] + Fe3+ [periplasm] -> Fe3+ [cytosol] + GDP [cytosol] + H+ [cytosol] + Phosphate [cytosol]
   Genes: WP_028996335.1

63. Enterochelin transport2 via ABC system periplasm
   ATP [cytosol] + Enterochelin [cytosol] + H2O [cytosol] -> ADP [cytosol] + H+ [cytosol] + Phosphate [cytosol] + Enterochelin [periplasm]
   Genes: WP_051242508.1 or WP_064735990.1

64. Fumarate transport via proton symport (2 H) (periplasm)
   Fumarate [periplasm] + 2 H+ [periplasm] -> Fumarate [cytosol] + 2 H+ [cytosol]
   Genes: WP_028999586.1

65. Sn-glycerol-3-phosphoethanolamine transport via ABC system (periplasm)
   ATP [cytosol] + H2O [cytosol] + Sn-Glycero-3-phosphoethanolamine [periplasm] -> ADP [cytosol] + Sn-Glycero-3-phosphoethanolamine [cytosol] + H+ [cytosol] + Phosphate [cytosol]

66. D-galacturonate transport via proton symport, reversible (periplasm)
   D-Galacturonate [periplasm] + H+ [periplasm] <-> D-Galacturonate [cytosol] + H+ [cytosol]
   Genes: WP_028997939.1

67. D-glucose transport via ABC system (periplasm), EC 3.6.3.17
   ATP [cytosol] + H2O [cytosol] + D-Glucose [periplasm] -> ADP [cytosol] + D-Glucose [cytosol] + H+ [cytosol] + Phosphate [cytosol]
   Genes: WP_029002226.1 and WP_029002227.1 and WP_043462293.1 and WP_051244715.1

68. D-glucose transport in via proton symport (periplasm)
   D-Glucose [periplasm] + H+ [periplasm] -> D-Glucose [cytosol] + H+ [cytosol]
   Genes: WP_084151065.1

69. D-glucuronate transport via proton symport, reversible (periplasm)
   D-Glucuronate [periplasm] + H+ [periplasm] <-> D-Glucuronate [cytosol] + H+ [cytosol]
   Genes: WP_028997939.1

70. L-glutamate transport via ABC system (periplasm), EC 3.6.3.21
   ATP [cytosol] + H2O [cytosol] + L-Glutamate [periplasm] -> ADP [cytosol] + L-Glutamate [cytosol] + H+ [cytosol] + Phosphate [cytosol]
   Genes: (WP_028997005.1 and WP_028997006.1 and WP_051241854.1 and WP_084150431.1) or (WP_028997440.1 and WP_028997441.1 and WP_029000611.1 and WP_051242133.1) or (WP_028997441.1 and WP_029000611.1 and WP_029000613.1 and WP_051242133.1) or (WP_028997441.1 and WP_029000611.1 and WP_051242133.1 and WP_084151043.1)

71. L-glutamate transport via proton symport, reversible (periplasm)
   L-Glutamate [periplasm] + H+ [periplasm] <-> L-Glutamate [cytosol] + H+ [cytosol]
   Genes: WP_028997681.1

72. Sn-Glycerol 3-phosphate transport via ABC system (periplasm), EC 3.6.3.20
   ATP [cytosol] + H2O [cytosol] + Glycerol 3-phosphate [periplasm] -> ADP [cytosol] + Glycerol 3-phosphate [cytosol] + H+ [cytosol] + Phosphate [cytosol]

73. Glycerol-3-phosphate : phosphate antiporter (periplasm)
   Phosphate [cytosol] + Glycerol 3-phosphate [periplasm] -> Glycerol 3-phosphate [cytosol] + Phosphate [periplasm]

74. Glycolate transport via proton symport, reversible (periplasm)
   Glycolate [periplasm] + H+ [periplasm] <-> Glycolate [cytosol] + H+ [cytosol]
   Genes: WP_028997377.1

75. Glycolate transport via sodium symport (periplasm)
   Glycolate [periplasm] + Sodium [periplasm] -> Glycolate [cytosol] + Sodium [cytosol]
   Genes: WP_028997792.1 or WP_028997820.1

76. Glycerol transport via channel (periplasm)
   Glycerol [cytosol] <-> Glycerol [periplasm]
   Genes: none (spontaneous)

77. H2O transport via diffusion (periplasm)
   H2O [periplasm] <-> H2O [cytosol]
   Genes: none (spontaneous)

78. Hydrogen transport diffusion (periplasm)
   H2 [periplasm] <-> H2 [cytosol]
   Genes: none (spontaneous)

79. Hexanoate transport via proton symport, reversible (periplasm)
   H+ [periplasm] + Hexanoate (n-C6:0) [periplasm] <-> H+ [cytosol] + Hexanoate (n-C6:0) [cytosol]

80. L-histidine transport via ABC system (periplasm), EC 3.6.3.21
   ATP [cytosol] + H2O [cytosol] + L-Histidine [periplasm] -> ADP [cytosol] + H+ [cytosol] + L-Histidine [cytosol] + Phosphate [cytosol]
   Genes: WP_028997005.1 and WP_028997006.1 and WP_051241854.1 and WP_084150431.1

81. L-histidine reversible transport via proton symport (periplasm)
   H+ [periplasm] + L-Histidine [periplasm] <-> H+ [cytosol] + L-Histidine [cytosol]

82. L-isoleucine transport via ABC system (periplasm)
   ATP [cytosol] + H2O [cytosol] + L-Isoleucine [periplasm] -> ADP [cytosol] + H+ [cytosol] + L-Isoleucine [cytosol] + Phosphate [cytosol]
   Genes: (WP_028997005.1 and WP_028997006.1 and WP_051241854.1 and WP_084150431.1) or (WP_028998132.1 and WP_028999458.1 and WP_028999459.1 and WP_028999460.1 and WP_028999461.1) or (WP_028998132.1 and WP_028999460.1 and WP_028999461.1 and WP_028999964.1 and WP_084150995.1) or (WP_028998314.1 and WP_028998315.1 and WP_028998316.1 and WP_028999458.1 and WP_028999459.1) or (WP_028999458.1 and WP_028999459.1 and WP_028999461.1 and WP_051243205.1 and WP_084151221.1) or (WP_028999459.1 and WP_028999460.1 and WP_028999461.1 and WP_028999964.1 and WP_029000017.1)

83. Isethionate transport via ABC system (periplasm)
   ATP [cytosol] + H2O [cytosol] + Isethionic acid [periplasm] -> ADP [cytosol] + H+ [cytosol] + Isethionic acid [cytosol] + Phosphate [cytosol]
   Genes: (WP_028996280.1 and WP_029001430.1 and WP_029001431.1) or (WP_028996282.1 and WP_029001429.1 and WP_029001430.1) or (WP_028996753.1 and WP_043458119.1 and WP_084150379.1) or (WP_028998388.1 and WP_029001430.1 and WP_029001431.1) or (WP_029001429.1 and WP_029001430.1 and WP_029001431.1) or (WP_029001429.1 and WP_029001430.1 and WP_029001447.1)

84. KDO(2)-lipid IV A transport via ABC system (periplasm)
   ATP [cytosol] + H2O [cytosol] + KDO(2)-lipid IV(A) [cytosol] -> ADP [cytosol] + H+ [cytosol] + Phosphate [cytosol] + KDO(2)-lipid IV(A) [periplasm]
   Genes: WP_051243088.1 or WP_084150837.1

85. L-leucine transport via ABC system (periplasm)
   ATP [cytosol] + H2O [cytosol] + L-Leucine [periplasm] -> ADP [cytosol] + H+ [cytosol] + L-Leucine [cytosol] + Phosphate [cytosol]
   Genes: (WP_028997005.1 and WP_028997006.1 and WP_051241854.1 and WP_084150431.1) or (WP_028999459.1 and WP_028999460.1 and WP_028999461.1 and WP_028999964.1) or (WP_028998132.1 and WP_028999458.1 and WP_028999459.1 and WP_028999460.1 and WP_028999461.1) or (WP_028998132.1 and WP_028999460.1 and WP_028999461.1 and WP_028999964.1 and WP_084150995.1) or (WP_028998314.1 and WP_028998315.1 and WP_028998316.1 and WP_028999458.1 and WP_028999459.1) or (WP_028999458.1 and WP_028999459.1 and WP_028999461.1 and WP_029001731.1 and WP_084151221.1) or (WP_028999458.1 and WP_028999459.1 and WP_028999461.1 and WP_051243205.1 and WP_084151221.1) or (WP_028999459.1 and WP_028999460.1 and WP_028999461.1 and WP_028999964.1 and WP_029000017.1) or (WP_028999459.1 and WP_028999461.1 and WP_028999964.1 and WP_029001731.1 and WP_084151221.1)

86. L-lactate reversible transport via proton symport (periplasm)
   H+ [periplasm] + L-Lactate [periplasm] <-> H+ [cytosol] + L-Lactate [cytosol]
   Genes: WP_028997377.1

87. L-lysine transport out via proton antiport (cytoplasm to periplasm)
   L-Lysine [cytosol] + H+ [periplasm] -> H+ [cytosol] + L-Lysine [periplasm]
   Genes: WP_043459328.1 or WP_043461479.1

88. D-Malate transport via proton symport (2 H) (periplasm)
   2 H+ [periplasm] + D-Malate [periplasm] -> 2 H+ [cytosol] + D-Malate [cytosol]
   Genes: WP_028999586.1

89. Malate transport via proton symport (2 H) (periplasm)
   2 H+ [periplasm] + L-Malate [periplasm] -> 2 H+ [cytosol] + L-Malate [cytosol]
   Genes: WP_028999586.1

90. Maltose transport via ABC system (periplasm), EC 3.6.3.19
   ATP [cytosol] + H2O [cytosol] + Maltose [periplasm] -> ADP [cytosol] + H+ [cytosol] + Maltose [cytosol] + Phosphate [cytosol]